MapMan bin: Cytoskeleton organisation > microfilament network > actin polymerisation
Species: Trochodendron aralioides
Database: MapMan bin assignment (PLAZA 5.0)
Identifier: 20.2.2
Parent bin: Cytoskeleton organisation > microfilament network
Child terms with annotated genes: Cytoskeleton organisation > microfilament network > actin polymerisation > Arp2/3 actin polymerization initiation complex (10); Cytoskeleton organisation > microfilament network > actin polymerisation > SCAR/WAVE ARP2/3-activating complex (17); Cytoskeleton organisation > microfilament network > actin polymerisation > profilin actin nucleation protein (10); Cytoskeleton organisation > microfilament network > actin polymerisation > fimbrin actin-crosslinking factor (3); Cytoskeleton organisation > microfilament network > actin polymerisation > villin actin-crosslinking factor (6); Cytoskeleton organisation > microfilament network > actin polymerisation > formin actin filament elongation factor activities (17); Cytoskeleton organisation > microfilament network > actin polymerisation > actin capping protein heterodimer (6); Cytoskeleton organisation > microfilament network > actin polymerisation > actin-depolymerizing factor (ADF) (11)

Cytoskeleton organisation > microfilament network > actin polymerisation > Arp2/3 actin polymerization initiation complex (10):
- TAR362G0649
- TAR362G0671
- TAR371G0832
- TAR374G1117
- TAR374G1269
- TAR383G0169
- TAR622G1319
- TAR626G0242
- TAR626G0602
- TAR627G0266

Cytoskeleton organisation > microfilament network > actin polymerisation > SCAR/WAVE ARP2/3-activating complex (17):
TAR362G0445, TAR636G2195, TAR371G1026, TAR629G1652, TAR376G1208, TAR625G1164, TAR636G3335, TAR627G0705, TAR374G0241, TAR375G0153, TAR629G1099, TAR633G0634, TAR626G1325, TAR375G0931, TAR374G1588, TAR623G1078, TAR375G0579

Cytoskeleton organisation > microfilament network > actin polymerisation > profilin actin nucleation protein (10):
TAR383G0524, TAR383G0920, TAR624G0566, TAR624G0753, TAR624G1311, TAR626G0181, TAR626G0580, TAR633G1949, TAR636G2392, TAR636G2995

Cytoskeleton organisation > microfilament network > actin polymerisation > fimbrin actin-crosslinking factor (3):
- TAR629G1148
- TAR627G0479
- TAR365G0756

Cytoskeleton organisation > microfilament network > actin polymerisation > villin actin-crosslinking factor (6):
TAR369G0166, TAR369G0581, TAR369G1068, TAR383G1017, TAR623G1412, TAR636G1932

Cytoskeleton organisation > microfilament network > actin polymerisation > formin actin filament elongation factor activities (17):
TAR362G0283, TAR365G0084, TAR371G1145, TAR376G0367, TAR622G0545, TAR622G1113, TAR624G0422, TAR625G0313, TAR627G0843, TAR629G0001, TAR629G0800, TAR629G1202, TAR629G2359, TAR633G0737, TAR636G0320, TAR636G1349, TAR636G3141

Cytoskeleton organisation > microfilament network > actin polymerisation > actin capping protein heterodimer (6):
- TAR362G0909
- TAR381G0607
- TAR625G0192
- TAR629G2822
- TAR633G1366
- TAR636G3309

Cytoskeleton organisation > microfilament network > actin polymerisation > actin-depolymerizing factor (ADF) (11):
TAR362G0645 TAR633G0635 TAR375G0831 TAR369G0788 TAR376G1005 TAR628G0599 TAR633G1476 TAR623G0205 TAR636G3065 TAR636G0190 TAR636G2265
